A KEGG organism pathway
Organism: Cryptococcus deuterogattii (Eukaryotes > Fungi > Basidiomycetes > Tremellomycetes)
Genes are placed on KEGG's reference pathway by orthology. The organism may not use every step.

Genes
- CNBG_3532: rho family protein [K04392]
- CNBG_4740: rho family protein [K04392]
- CNBG_4210: CMGC/MAPK protein kinase [K04371; EC 2.7.11.24]
- CNBG_4226: CMGC/MAPK protein kinase [K04371; EC 2.7.11.24]
- CNBG_3912: CMGC/MAPK/P38 protein kinase [K04441; EC 2.7.11.24]

Name of this pathway: Toll-like receptor signaling pathway - Cryptococcus deuterogattii
KEGG pathway cdeu04620
Class: Organismal Systems > Immune system
